One subsystem of EMBL GEMs Desulfovibrio vulgaris str Hildenborough, a genome-scale metabolic model of Desulfovibrio vulgaris str Hildenborough: 3 reactions and 2 genes.
The model file names no subsystems; reactions are grouped by the subsystem or pathway that their identifiers have in BiGG, VMH, KEGG or MetaCyc, so a group may be only a fragment of its pathway.

1. Fatty acid  CoA ligase  hexadecanoate, EC 6.2.1.3
   ATP + CoA + Hexadecanoate (n-C16:0) => AMP + Palmitoyl-CoA (n-C16:0CoA) + Diphosphate  (cytosol)
   Genes: YP_010672.1 or YP_012276.1

2. Fatty acid  CoA ligase  hexadecenoate
   ATP + CoA + Hexadecenoate (n-C16:1) => AMP + Hexadecenoyl-CoA (n-C16:1CoA) + Diphosphate  (cytosol)
   Genes: YP_010672.1 or YP_012276.1

3. Fatty acid  CoA ligase  octadecenoate
   ATP + CoA + Octadecenoate (n-C18:1) => AMP + Octadecenoyl-CoA (n-C18:1CoA) + Diphosphate  (cytosol)
   Genes: YP_010672.1 or YP_012276.1

Genes: YP_010672.1, YP_012276.1

Subsystem: Fatty acid activation